Gut microbiome atlas model msp_0826: Pantothenate and CoA biosynthesis
Organism: unclassified Anaeroplasmataceae (metagenomic species pangenome msp_0826)
10 reactions.
The model file names no subsystems; reactions are grouped by the subsystem or pathway that their identifiers have in BiGG, VMH, KEGG or MetaCyc, so a group may be only a fragment of its pathway.

1. 2-Acetolactate pyruvate-lyase (carboxylating), EC 2.2.1.6, 4.1.3.18
   2 Pyruvate + H+ -> CO2 + ALCTT  (cytosol)

2. (R)-Pantoate:NADP+ 2-oxidoreductase, EC 1.1.1.169
   NADPH + H+ + 2-Dehydropantoate -> NADP + Pantoate  (cytosol)

3. ATP:pantothenate 4'-phosphotransferase, EC 2.7.1.33, 2.7.1.34
   ATP + Pantetheine -> ADP + Phosphopantetheine  (cytosol)

4. ATP:pantetheine-4'-phosphate adenylyltransferase, EC 2.7.7.3
   ATP + Phosphopantetheine <-> PPi + Dephospho-CoA  (cytosol)

5. ATP:dephospho-CoA 3'-phosphotransferase, EC 2.7.1.24
   ATP + Dephospho-CoA -> ADP + CoA  (cytosol)

6. ATP:pantothenate 4'-phosphotransferase, EC 2.7.1.33
   ATP + N-Pantothenoylcysteine <-> ADP + (R)-4'-Phosphopantothenoyl-L-cysteine  (cytosol)

7. N-[(R)-4'-Phosphopantothenoyl]-L-cysteine carboxy-lyase, EC 4.1.1.36
   H+ + (R)-4'-Phosphopantothenoyl-L-cysteine -> CO2 + Phosphopantetheine  (cytosol)

8. CoA:apo-[acyl-carrier-protein] pantetheinephosphotransferase, EC 2.7.8.7
   CoA + apo-ACP -> Adenosine 3-5-bisphosphate + ACP  (cytosol)

9. ATP:pantothenate 4'-phosphotransferase, EC 2.7.1.33
   ATP + PAN -> ADP + 4-phosphopantothenate  (cytosol)

10. phosphopantothenate-cysteine ligase, EC 6.3.2.5
   CTP + L-Cysteine + 4-phosphopantothenate -> PPi + CMP + (R)-4'-Phosphopantothenoyl-L-cysteine  (cytosol)